One subsystem of Gut microbiome atlas model msp_0782, a genome-scale metabolic model of Candidatus Gastranaerophilales bacterium MH 37 & HUM 20 / Melainabacteria sp. 35 41 (metagenomic species pangenome msp_0782): 12 reactions.
The model file names no subsystems; reactions are grouped by the subsystem or pathway that their identifiers have in BiGG, VMH, KEGG or MetaCyc, so a group may be only a fragment of its pathway.

1. 2-Dehydro-3-deoxy-D-octonate-8-phosphate, EC 2.5.1.55, 4.1.2.16
   H2O + Phosphoenolpyruvate + D-Arabinose5-phosphate => Phosphate + H+ + 3-Deoxy-D-manno-octulosonate8-phosphate  (cytosol)

2. 3-Deoxy-D-manno-octulosonate-8-phosphate 8-phosphohydrolase, EC 3.1.3.45
   H2O + 3-Deoxy-D-manno-octulosonate8-phosphate => Phosphate + H+ + KDO  (cytosol)

3. CTP:3-deoxy-D-manno-octulosonate cytidylyltransferase, EC 2.7.7.38
   CTP + KDO => PPi + CMP-KDO  (cytosol)

4. 3-deoxy-D-manno-octulosonic acid transferase, EC 2.-.-.-
   CMP-KDO + Lipid IV(A) <=> CMP + KDO-lipid IV(A)  (cytosol)

5. 3-deoxy-D-manno-octulosonic acid transferase, EC 2.-.-.-
   CMP-KDO + KDO-lipid IV(A) <=> CMP + kdo2-lipid iva  (cytosol)

6. D-glycero-D-manno-hepose 1-phosphate adenyltransferase, EC 2.7.-.-, 2.7.7.-
   ATP + D-Glycero-D-manno-heptose1-phosphate <=> PPi + ADP-D-glycero-D-manno-heptose  (cytosol)

7. D-glycero-D-manno-heptose 7-phosphate kinase, EC 2.7.-.-, 2.7.1.-
   ATP + D-Glycero-D-manno-heptose7-phosphate => ADP + D-Glycero-D-manno-heptose1-7-bisphosphate  (cytosol)

8. (R)-3-Hydroxytetradecanoly-[acyl-carrier-protein]:UDP-N-acetyl-, EC 2.3.1.129
   UDP-N-acetylglucosamine + HMA => UDP-3-O-(beta-hydroxymyristoyl)-N-acetylglucosamine + ACP  (cytosol)

9. UDP-3-O-acetylglucosamine deacetylase, EC 3.5.1.-
   H2O + UDP-3-O-(beta-hydroxymyristoyl)-N-acetylglucosamine => Acetate + UDP-3-O-(beta-hydroxymyristoyl)-D-glucosamine  (cytosol)

10. UDP-3-O-(3-hydroxymyristoyl)glucosamine acyltransferase, EC 2.3.1.-
   UDP-3-O-(beta-hydroxymyristoyl)-D-glucosamine + HMA => H+ + UDP-2,3-bis(3-hydroxytetradecanoyl)glucosamine + ACP  (cytosol)

11. UDP-2,3-bis(3-hydroxytetradecanoyl)-beta-D-glucosamine:2,3-bis-(3-, EC 2.4.1.182
   UDP-2,3-bis(3-hydroxytetradecanoyl)glucosamine + Lipid X <=> UDP + Lipid A disaccharide  (cytosol)

12. ATP:2,3,2',3'-tetrakis(3-hydroxytetradecanoyl)-D-glucosaminyl-beta-, EC 2.7.1.130
   ATP + Lipid A disaccharide => ADP + Lipid IV(A)  (cytosol)

Subsystem: Lipopolysaccharide biosynthesis